CDP-diacylglycerol biosynthesis in Micromonospora echinaurantiaca

Class: Phospholipid metabolism. Proteins placed by automatic annotation (unreviewed entries).

Sub-pathway: CDP-diacylglycerol from sn-glycerol 3-phosphate
Step 3 of 3: phosphatidate cytidylyltransferase (EC 2.7.7.41). Genes: GA0070609_4417 (A0A1C5JG31)
  a 1,2-diacyl-sn-glycero-3-phosphate + CTP + H(+) = a CDP-1,2-diacyl-sn-glycerol + diphosphate [RHEA:16229]
